Gluconeogenesis in Owenweeksia hongkongensis DSM 17368

Class: Carbohydrate biosynthesis. Proteins placed by automatic annotation (unreviewed entries).

Member: fructose-bisphosphatase (EC 3.1.3.11). Genes: fbp (Oweho_1688, G8R0H2)
  beta-D-fructose 1,6-bisphosphate + H2O = beta-D-fructose 6-phosphate + phosphate [RHEA:11064]
Member: glucose-6-phosphate isomerase (EC 5.3.1.9). Genes: pgi (Oweho_2758, G8R054)
  alpha-D-glucose 6-phosphate = beta-D-fructose 6-phosphate [RHEA:11816]
Member: triose-phosphate isomerase (EC 5.3.1.1). Genes: tpiA (Oweho_3349, G8R4Y6)
  D-glyceraldehyde 3-phosphate = dihydroxyacetone phosphate [RHEA:18585]
Member: phosphoenolpyruvate carboxykinase (ATP) (EC 4.1.1.49). Genes: pckA (Oweho_3163, G8R3M8)
  oxaloacetate + ATP = phosphoenolpyruvate + ADP + CO2 [RHEA:18617]
Member: pyruvate carboxylase (EC 6.4.1.1). Genes: Oweho_2935 (G8R1E9)
  hydrogencarbonate + pyruvate + ATP = oxaloacetate + ADP + phosphate + H(+) [RHEA:20844]
